One subsystem of 2763670.3 (emmamglass/ProbioticsAndWomensHealth), a genome-scale metabolic model of Coprococcus hominis (ex Arizal et al. 2022): 19 reactions and 19 genes.
The model file names no subsystems; reactions are grouped by the subsystem or pathway that their identifiers have in BiGG, VMH, KEGG or MetaCyc, so a group may be only a fragment of its pathway.
Identifiers like ert:EUR_30330 are KEGG genes, often of other species, which seem to stand in for this genome's matching genes.

1. 2-N-acetyl-L-ornithine:2-oxoglutarate 5-aminotransferase, EC 2.6.1.11
   2-Oxoglutarate + N-Acetylornithine <=> 2-Acetamido-5-oxopentanoate + L-Glutamate  (cytosol)
   Genes: ert:EUR_30330 or coo:CCU_01010

2. 2-N-acetyl-L-ornithine:L-glutamate N-acetyltransferase, EC 2.3.1.35
   N-Acetylornithine + L-Glutamate <=> N-Acetyl-L-glutamate + Ornithine  (cytosol)
   Genes: arf:AR1Y2_2087

3. Ornithine Decarboxylase, EC 4.1.1.17
   Ornithine + H+ => CO2 + Putrescine  (cytosol)
   Genes: nsh:GXM_10276

4. Carbamoyl-phosphate:L-ornithine carbamoyltransferase, EC 2.1.3.3
   Ornithine + Carbamoylphosphate => Citrulline + Phosphate + H+  (cytosol)
   Genes: coo:CCU_17930 or rgn:RGna_12855

5. ACETYLGLUTKIN-RXN, EC 2.7.2.8
   ATP + N-Acetyl-L-glutamate <=> n-acetylglutamyl-phosphate + ADP  (cytosol)
   Genes: coo:CCU_01690

6. N-Acetyl-G-Glutamyl-Phosphate Reductase, Irreversible, Mitochondrial, EC 1.2.1.38
   NADPH + H+ + n-acetylglutamyl-phosphate <=> NADP + Phosphate + 2-Acetamido-5-oxopentanoate  (cytosol)
   Genes: rto:RTO_26380

7. Amino-Acid N-Acetyltransferase, EC 2.3.1.1
   Acetyl-CoA + L-Glutamate => CoA + H+ + N-Acetyl-L-glutamate  (cytosol)
   Genes: arf:AR1Y2_2087 or mse:Msed_1411

8. ATP-L-glutamate 5-phosphotransferase, EC 2.7.2.11
   ATP + L-Glutamate <=> ADP + L-Glutamyl 5-phosphate  (cytosol)
   Genes: coo:CCU_26300

9. Glutamate-5-Semialdehyde Dehydrogenase, Glyoxysome, EC 1.2.1.41
   L-Glutamyl 5-phosphate + NADPH + H+ => L-Glutamate5-semialdehyde + NADP + Phosphate  (cytosol)
   Genes: cls:CXIVA_02860

10. L-erythro-4-Hydroxyglutamate:2-oxoglutarate aminotransferase, EC 2.6.1.1, 2.6.1.23
   (2S,4R)-2-amino-4-hydroxypentanedioate + 2-Oxoglutarate <=> (2R)-2-hydroxy-4-oxopentanedioate + L-Glutamate  (cytosol)
   Genes: coo:CCU_20320

11. Creatinine iminohydrolase, EC 3.5.4.1, 3.5.4.21
   Creatinine + H2O + H+ <=> N-Methylhydantoin + NH3  (cytosol)
   Genes: loki:Lokiarch_40350

12. 4-Guanidinobutanamide amidohydrolase, EC 3.5.1.4
   4-Guanidinobutanamide + H2O => 4-Guanidinobutanoate + NH3  (cytosol)
   Genes: lagg:B0E33_10030 or vei:Veis_0353

13. Urea-1-carboxylate amidohydrolase, EC 3.5.1.54
   Allophanate + H2O + 3 H+ => 2 CO2 + 2 NH3  (cytosol)
   Genes: ndp:E2C04_14660

14. ARGDC, EC 4.1.1.19
   L-Arginine + H+ <=> CO2 + Agmatine  (cytosol)
   Genes: bpro:PMF13cell1_01363

15. Agmatinase, EC 3.5.3.11
   Agmatine + H2O => Urea + Putrescine  (cytosol)
   Genes: chy:CHY_0471

16. 1-pyrroline-5-carboxylate reductase, EC 1.5.1.2
   L-Proline + NADP <=> 1-Pyrroline-5-carboxylate + NADPH + 2 H+  (cytosol)
   Genes: cle:Clole_1602

17. 1-pyrroline-5-carboxylate reductase, EC 1.5.1.2
   NAD + L-Proline <=> NADH + 2 H+ + 1-Pyrroline-5-carboxylate  (cytosol)
   Genes: cle:Clole_1602

18. HPROa, EC 1.5.1.2
   trans-4-Hydroxy-L-proline + NAD <=> 3-Hydroxy-L-1-pyrroline-5-carboxylate + NADH + 2 H+  (cytosol)
   Genes: cle:Clole_1602

19. L-hydroxyproline dehydrogenase (NADP), EC 1.5.1.2
   NADP + trans-4-Hydroxy-L-proline <=> NADPH + 2 H+ + 3-Hydroxy-L-1-pyrroline-5-carboxylate  (cytosol)
   Genes: cle:Clole_1602

Subsystem: Arginine and proline metabolism